Nitrate reduction (assimilation) in Pseudomonas kuykendallii

Class: Nitrogen metabolism. Proteins placed by automatic annotation (unreviewed entries).

Other members. Genes: SAMN05216287_3344 (A0A1H3DCH7)
